Lipid metabolism > glycerolipid biosynthesis > phosphatidylglycerol
Solanum lycopersicum, MapMan bin assignment (PLAZA 5.0)

Identifier: 5.2.7
Parent bin: Lipid metabolism > glycerolipid biosynthesis
Child terms with annotated genes: Lipid metabolism > glycerolipid biosynthesis > phosphatidylglycerol > CDP-diacylglycerol synthase (4); Lipid metabolism > glycerolipid biosynthesis > phosphatidylglycerol > phosphatidylglycerophosphate synthase (PGPS) (2); Lipid metabolism > glycerolipid biosynthesis > phosphatidylglycerol > phosphatidylglycerophosphate phosphatase (PGPP) (2); Lipid metabolism > glycerolipid biosynthesis > phosphatidylglycerol > phosphatidylglycerophosphate phosphatase (PTPMT) (4)

Lipid metabolism > glycerolipid biosynthesis > phosphatidylglycerol > CDP-diacylglycerol synthase (4):
Solyc03g005410.4 LOC101244032 Solyc07g064960.2 LOC101245291

Lipid metabolism > glycerolipid biosynthesis > phosphatidylglycerol > phosphatidylglycerophosphate synthase (PGPS) (2):
LOC101255486, LOC101255984

Lipid metabolism > glycerolipid biosynthesis > phosphatidylglycerol > phosphatidylglycerophosphate phosphatase (PGPP) (2):
- LOC101255115 (phosphatidylglycerophosphate phosphatase 1, chloroplastic/mitochondrial)
- LOC101261489 (phosphatidylglycerophosphate phosphatase 1, chloroplastic/mitochondrial-like)

Lipid metabolism > glycerolipid biosynthesis > phosphatidylglycerol > phosphatidylglycerophosphate phosphatase (PTPMT) (4):
- LOC101262592 (phosphatidylglycerophosphate phosphatase PTPMT2)
- LOC101246353 (phosphatidylglycerophosphate phosphatase PTPMT1)
- LOC101256136 (phosphatidylglycerophosphate phosphatase PTPMT2)
- LOC101265264 (phosphatidylglycerophosphate phosphatase PTPMT2-like)
